# RNA processing > messenger ribonucleoparticle (mRNP) export > mRNP remodeling > regulatory factor (LNO1)

Organism: Oryza sativa ssp. japonica
Source: MapMan bin assignment (PLAZA 5.0)

Genes assigned to this bin (1):
- LOC4344328 (nuclear pore complex protein NUP214)

Identifier: 16.10.3.3
Parent bin: RNA processing > messenger ribonucleoparticle (mRNP) export > mRNP remodeling
